Pathway: Tyrosine metabolism - Pedobacter heparinus
KEGG pathway phe00350
Organism: Pedobacter heparinus (Prokaryotes > Bacteria > Bacteroidota > Pedobacter)
Genes are placed on KEGG's reference pathway by orthology. The organism may not use every step.
Class: Metabolism > Amino acid metabolism

Tyrosine degradation, tyrosine => homogentisate (module M00044, partly present):
1. L-Tyrosine <=> 3-(4-Hydroxyphenyl)pyruvate. L-Tyrosine + 2-Oxoglutarate <=> 3-(4-Hydroxyphenyl)pyruvate + L-Glutamate (R00734, EC 2.6.1.1, 2.6.1.9). Catalysed by aspartate aminotransferase: Phep_2569, Phep_1507; histidinol-phosphate aminotransferase: Phep_3193.
2. 3-(4-Hydroxyphenyl)pyruvate => Homogentisate. 3-(4-Hydroxyphenyl)pyruvate + Oxygen <=> Homogentisate + CO2 (R02521, EC 1.13.11.27). Catalysed by 4-hydroxyphenylpyruvate dioxygenase: Phep_3281.
3. Homogentisate => 4-Maleylacetoacetate. Homogentisate + Oxygen <=> 4-Maleylacetoacetate (R02519, EC 1.13.11.5). Catalysed by homogentisate 1,2-dioxygenase: Phep_3280.
4. 4-Maleylacetoacetate => 4-Fumarylacetoacetate. Reaction R03181. No gene is listed for this step.
5. 4-Fumarylacetoacetate => Acetoacetate + Fumarate. Acetoacetate + Fumarate <=> 4-Fumarylacetoacetate + H2O (R01364, EC 3.7.1.2). Catalysed by fumarylacetoacetate (FAA) hydrolase: Phep_3277.

Further reactions:
Succinate semialdehyde => Succinate. Succinate semialdehyde + NAD+ + H2O <=> Succinate + NADH + H+ (R00713, EC 1.2.1.16). Catalysed by succinate-semialdehyde dehydrogenase / glutarate-semialdehyde dehydrogenase: Phep_2100.
Succinate semialdehyde => Succinate. Succinate semialdehyde + NADP+ + H2O <=> Succinate + NADPH + H+ (R00714, EC 1.2.1.16, 1.2.1.79). Catalysed by succinate-semialdehyde dehydrogenase / glutarate-semialdehyde dehydrogenase: Phep_2100.
